Pathway: Vitamin B6 metabolism - Salinisphaera sp. LB1
KEGG pathway saln00750
Organism: Salinisphaera sp. LB1 (Prokaryotes > Bacteria > other Gammaproteobacteria > Salinisphaera)
Projected from a reference pathway through KEGG orthologs, so not all of it need apply to this organism.
Class: Metabolism > Metabolism of cofactors and vitamins

Pyridoxal phosphate biosynthesis, erythrose-4P => pyridoxal-P (module M00124, partly present):
(1) D-Erythrose 4-phosphate <=> 4-Phospho-D-erythronate. Reaction R01825. No gene is listed for this step.
(2) 4-Phospho-D-erythronate <=> 2-Oxo-3-hydroxy-4-phosphobutanoate. Reaction R04210. No gene is listed for this step.
(3) 2-Oxo-3-hydroxy-4-phosphobutanoate <=> O-Phospho-4-hydroxy-L-threonine. O-Phospho-4-hydroxy-L-threonine + 2-Oxoglutarate <=> 2-Oxo-3-hydroxy-4-phosphobutanoate + L-Glutamate (R05085, EC 2.6.1.52). Catalysed by phosphoserine aminotransferase: SALB1_3369, SALB1_1762.
(4) O-Phospho-4-hydroxy-L-threonine => 2-Amino-3-oxo-4-phosphonooxybutyrate. O-Phospho-4-hydroxy-L-threonine + NAD+ <=> 2-Amino-3-oxo-4-phosphonooxybutyrate + NADH + H+ (R05681, EC 1.1.1.262). Catalysed by 4-hydroxythreonine-4-phosphate dehydrogenase: SALB1_2101.
(5) 2-Amino-3-oxo-4-phosphonooxybutyrate => 3-Amino-2-oxopropyl phosphate. 2-Amino-3-oxo-4-phosphonooxybutyrate <=> 3-Amino-2-oxopropyl phosphate + CO2 (R07406, EC 1.1.1.262). Catalysed by 4-hydroxythreonine-4-phosphate dehydrogenase: SALB1_2101.
(6) 3-Amino-2-oxopropyl phosphate => Pyridoxine phosphate. 3-Amino-2-oxopropyl phosphate + 1-Deoxy-D-xylulose 5-phosphate <=> Pyridoxine phosphate + Orthophosphate + 2 H2O (R05838, EC 2.6.99.2). Catalysed by pyridoxine 5-phosphate synthase: SALB1_2774.
(7) Pyridoxine phosphate => Pyridoxal phosphate. Pyridoxine phosphate + Oxygen <=> Hydrogen peroxide + Pyridoxal phosphate (R00278, EC 1.4.3.5). Catalysed by pyridoxamine 5'-phosphate oxidase: SALB1_1190, SALB1_1462.

Further reactions:
O-Phospho-4-hydroxy-L-threonine => 4-Hydroxy-L-threonine. O-Phospho-4-hydroxy-L-threonine + H2O <=> 4-Hydroxy-L-threonine + Orthophosphate (R05086, EC 4.2.3.1). Catalysed by threonine synthase: SALB1_2870.
Pyridoxine <=> Pyridoxal. Pyridoxine + NADP+ <=> Pyridoxal + NADPH + H+ (R01708, EC 1.1.1.65). Catalysed by pyridoxine 4-dehydrogenase: SALB1_1180.
Pyridoxal => Pyridoxal phosphate. ATP + Pyridoxal <=> ADP + Pyridoxal phosphate (R00174, EC 2.7.1.35). Catalysed by pyridoxine kinase: SALB1_2500.
Pyridoxine <=> Pyridoxal. Pyridoxine + Oxygen <=> Pyridoxal + Hydrogen peroxide (R01711, EC 1.4.3.5). Catalysed by pyridoxamine 5'-phosphate oxidase: SALB1_1190, SALB1_1462.
Pyridoxine => Pyridoxine phosphate. ATP + Pyridoxine <=> ADP + Pyridoxine phosphate (R01909, EC 2.7.1.35). Catalysed by pyridoxine kinase: SALB1_2500.
Pyridoxamine phosphate => Pyridoxal phosphate. Pyridoxamine phosphate + H2O + Oxygen <=> Pyridoxal phosphate + Ammonia + Hydrogen peroxide (R00277, EC 1.4.3.5). Catalysed by pyridoxamine 5'-phosphate oxidase: SALB1_1190, SALB1_1462.
Pyridoxamine <=> Pyridoxal. Pyridoxamine + H2O + Oxygen <=> Pyridoxal + Ammonia + Hydrogen peroxide (R01710, EC 1.4.3.5). Catalysed by pyridoxamine 5'-phosphate oxidase: SALB1_1190, SALB1_1462.
Pyridoxamine => Pyridoxamine phosphate. ATP + Pyridoxamine <=> ADP + Pyridoxamine phosphate (R02493, EC 2.7.1.35). Catalysed by pyridoxine kinase: SALB1_2500.
